One subsystem of Gut microbiome atlas model msp_0653, a genome-scale metabolic model of Muribaculaceae bacterium sp2 (metagenomic species pangenome msp_0653): 15 reactions.
The model file names no subsystems; reactions are grouped by the subsystem or pathway that their identifiers have in BiGG, VMH, KEGG or MetaCyc, so a group may be only a fragment of its pathway.

reaction | equation | compartment | EC | gene rule | PMID
L-2-Aminoadipate:2-oxoglutarate aminotransferase | 2-Oxoglutarate + L-2-Aminoadipate <=> L-Glutamate + 2-Oxoadipate | cytosol | 2.6.1.39 | - | -
Acetyl-L,L-diaminopimelate aminotransferase | 2-Oxoglutarate + N-acetyl-LL-2,6-diaminopimelate <=> L-Glutamate + L-2-Acetamido-6-oxopimelate | cytosol | 2.6.1.- | - | -
N-Succinyl-L-2,6-diaminoheptanedioate:2-ocoglytarate | 2-Oxoglutarate + N-Succinyl-L-2,6-diaminopimelate <=> L-Glutamate + N-Succinyl-L-2-amino-6-oxopimelate | cytosol | 2.6.1.17 | - | -
Acetyl-CoA:L-2,3,4,5-tetrahydrodipicolinate N2-acetyltransferase | H2O + Acetyl-CoA + tetrahydrodipicolinate <=> CoA + L-2-Acetamido-6-oxopimelate | cytosol | 2.3.1.89 | - | -
N6-Acetyl-LL-2,6-diaminoheptanedioate amidohydrolase | H2O + N-acetyl-LL-2,6-diaminopimelate => Acetate + LL-2,6-Diaminopimelate | cytosol | 3.5.1.47 | - | -
N-Succinyl-LL-2,6-diaminoheptanedioate amidohydrolase | H2O + N-Succinyl-L-2,6-diaminopimelate <=> Succinate + LL-2,6-Diaminopimelate | cytosol | 3.5.1.18 | - | -
LL-2,6-Diaminoheptanedioate 2-epimerase | LL-2,6-Diaminopimelate <=> meso-2,6-Diaminopimelate | cytosol | 5.1.1.7 | - | -
meso-2,6-Diaminoheptanedioate carboxy-lyase | H+ + meso-2,6-Diaminopimelate => CO2 + L-Lysine | cytosol | 4.1.1.20 | - | -
N6-(L-1,3-Dicarboxypropyl)-L-lysine:NAD+ oxidoreductase | NADH + 2-Oxoglutarate + L-Lysine + H+ => H2O + NAD + Saccharopine | cytosol | 1.5.1.7 | - | -
meso-2,6-diaminoheptanedioate:NADP+ oxidoreductase (deaminating) | H2O + NADP + meso-2,6-Diaminopimelate <=> NADPH + NH3 + H+ + L-2-Amino-6-oxopimelate | cytosol | 1.4.1.16 | - | -
UDP-N-acetylmuramoyl-L-alanyl-D-glutamate:meso-2,6- | ATP + meso-2,6-Diaminopimelate + UDP-N-acetylmuramoyl-L-alanyl-D-glutamate => ADP + Phosphate + H+ + UDP-N-acetylmuramoyl-L-alanyl-D-gamma-glutamyl-meso-2-6-diaminopimelate | cytosol | 6.3.2.13 | - | -
UDP-N-acetylmuramoyl-L-alanyl-D-glutamyl-meso-2,6- | ATP + Ala-Ala + UDP-N-acetylmuramoyl-L-alanyl-D-gamma-glutamyl-meso-2-6-diaminopimelate => ADP + Phosphate + H+ + UDP-N-acetylmuramoyl-L-alanyl-D-glutamyl-6-carboxy-L-lysyl-D-alanyl- D-alanine | cytosol | 6.3.2.10, 6.3.2.15 | - | -
LL-2,6-diaminoheptanedioate:2-oxoglutarate aminotransferase | 2-Oxoglutarate + LL-2,6-Diaminopimelate => H2O + L-Glutamate + H+ + tetrahydrodipicolinate | cytosol | 2.6.1.83 | - | -
2,3,4,5-Tetrahydrodipicolinate:NAD+ oxidoreductase | NAD + tetrahydrodipicolinate <=> NADH + H+ + Dihydrodipicolinate | cytosol | 1.3.1.26 | - | -
2,3,4,5-Tetrahydrodipicolinate:NADP+ oxidoreductase | NADP + tetrahydrodipicolinate <=> NADPH + H+ + Dihydrodipicolinate | cytosol | 1.3.1.26 | - | -

Subsystem: Lysine biosynthesis